MapMan bin: RNA biosynthesis > RNA polymerase II-dependent transcription
Species: Solanum lycopersicum
Database: MapMan bin assignment (MapMan store resource 539)
Identifier: 15.3
Parent bin: RNA biosynthesis
Child terms with annotated genes: RNA biosynthesis > RNA polymerase II-dependent transcription > RNA polymerase-II assembly and nuclear import (5); RNA biosynthesis > RNA polymerase II-dependent transcription > RNA polymerase-II phosphorylation/dephosphorylation (9); RNA biosynthesis > RNA polymerase II-dependent transcription > transcription initiation (29); RNA biosynthesis > RNA polymerase II-dependent transcription > transcription co-activation (96); RNA biosynthesis > RNA polymerase II-dependent transcription > transcription elongation (22); RNA biosynthesis > RNA polymerase II-dependent transcription > transcription termination (11); RNA biosynthesis > RNA polymerase II-dependent transcription > upstream transcription pausing (1)

RNA biosynthesis > RNA polymerase II-dependent transcription > RNA polymerase-II assembly and nuclear import (5):
- LOC101250936 (uncharacterized LOC101250936)
- LOC101245484 (GPN-loop GTPase 3-like protein)
- LOC101260378 (putative RNA polymerase II subunit B1 CTD phosphatase RPAP2 homolog)
- Solyc04g077790
- LOC101251705 (GPN-loop GTPase QQT2)

RNA biosynthesis > RNA polymerase II-dependent transcription > RNA polymerase-II phosphorylation/dephosphorylation (9):
LOC101250435, CDKC, LOC101266384, LOC101264315, LOC101254863, LOC101260979, Solyc07g005450, LOC101268768, Solyc07g005460

RNA biosynthesis > RNA polymerase II-dependent transcription > transcription initiation (29):
- LOC101244148 (general transcription and DNA repair factor IIH subunit TFB2)
- LOC101244170 (protein Dr1 homolog)
- LOC101244295 (transcription initiation factor IIA large subunit)
- LOC101246877 (transcription initiation factor IIB-2)
- LOC101246965 (uncharacterized LOC101246965)
- LOC101246966 (cyclin-H1-1)
- LOC101248768 (cyclin-H1-1)
- LOC101250226 (uncharacterized LOC101250226)
- LOC101250286 (transcription initiation factor IIA subunit 2)
- LOC101251406 (general transcription and DNA repair factor IIH helicase/translocase subunit XPB1)
- LOC101251518 (general transcription and DNA repair factor IIH subunit TFB1-1)
- LOC101253215 (cyclin-dependent kinase D-3)
- LOC101255497 (general transcription and DNA repair factor IIH helicase subunit XPD)
- LOC101257024 (uncharacterized LOC101257024)
- LOC101258663 (general transcription and DNA repair factor IIH subunit TFB4)
- LOC101258739 (uncharacterized LOC101258739)
- LOC101263130 (transcription initiation factor IIF subunit beta)
- LOC101265446 (protein Dr1 homolog)
- LOC101265536 (CDK-activating kinase assembly factor-related)
- LOC101266576 (transcription initiation factor IIB-2)
- LOC101266838 (uncharacterized LOC101266838)
- LOC101267796 (uncharacterized LOC101267796)
- LOC101268093 (general transcription factor IIH subunit 2)
- Solyc08g028693
- Solyc08g074500
- Solyc08g079610
- Solyc10g009000
- Solyc11g012150
- Solyc11g072150

RNA biosynthesis > RNA polymerase II-dependent transcription > transcription co-activation (96):
LOC101243664, LOC101244946, LOC101245068, LOC101245072, LOC101245817, LOC101246089, LOC101246532, LOC101246818, LOC101247079, LOC101247160, LOC101247238, LOC101247489, LOC101248069, LOC101248344, LOC101248459, LOC101248747, LOC101248968, LOC101249035, LOC101249142, LOC101249154, LOC101249541, LOC101249759, LOC101252538, LOC101252599, LOC101252686,
LOC101252781, LOC101252967, LOC101253033, LOC101253325, LOC101253808, LOC101254627, LOC101254809, LOC101254982, LOC101256647, LOC101257205, LOC101257248, LOC101257317, LOC101257425, LOC101257614, LOC101258141, LOC101258168, LOC101258912, LOC101258928, LOC101259036, LOC101259099, LOC101259273, LOC101259398, LOC101260265, LOC101261021, LOC101261458,
LOC101262209, LOC101262307, LOC101262536, LOC101262717, LOC101262909, LOC101263389, LOC101264035, LOC101264640, LOC101264702, LOC101265053, LOC101266249, LOC101267070, LOC101267370, LOC101267765, LOC101268016, LOC101268017, LOC101268578, LOC101268876, LOC104645911, LOC138338928, MED18, MED20, MED4, MED6, Solyc01g107210,
Solyc01g150102, Solyc03g044350, Solyc03g046360, Solyc03g094030, Solyc04g009500, Solyc04g039950, Solyc05g016440, Solyc05g016460, Solyc05g018120, Solyc06g036200, Solyc06g063010, Solyc06g082160, Solyc07g007640, Solyc08g045750, Solyc09g008150, Solyc09g020010, Solyc09g082740, Solyc09g082750, Solyc10g055030, Solyc12g027870, Solyc12g062270

RNA biosynthesis > RNA polymerase II-dependent transcription > transcription elongation (22):
- LOC101246236 (elongator complex protein 3)
- LOC101246693 (WD repeat-containing protein)
- LOC101248963 (transcription elongation factor SPT4 homolog 2-like)
- LOC101250941 (transcription elongation factor SPT6 homolog)
- LOC101253042 (elongator complex protein 4)
- LOC101254885 (protein PAF1 homolog)
- LOC101254979 (transcription elongation factor TFIIS)
- LOC101256389 (protein IWS1 homolog 1)
- LOC101256927 (transcriptional elongation regulator MINIYO)
- LOC101258626 (elongator complex protein 6)
- LOC101258962 (protein CDC73 homolog)
- LOC101260050 (elongator complex protein 1)
- LOC101260155 (WD repeat-containing protein VIP3)
- LOC101260813 (putative transcription elongation factor SPT5 homolog 1)
- LOC101265395 (protein RTF1 homolog)
- LOC101266828 (elongator complex protein 2)
- Solyc02g086100
- Solyc03g115240
- Solyc05g052190
- Solyc07g041510
- Solyc07g041550
- Solyc08g008250

RNA biosynthesis > RNA polymerase II-dependent transcription > transcription termination (11):
LOC101055521, LOC101245603, LOC101248411, LOC101260443, LOC101260715, LOC101263420, LOC101264131, LOC101268032, Solyc01g097050, Solyc03g124010, Solyc09g025260

RNA biosynthesis > RNA polymerase II-dependent transcription > upstream transcription pausing (1):
LOC101249111
